Ribosome - Gordonia jinghuaiqii
KEGG pathway gji03010
Organism: Gordonia jinghuaiqii (Prokaryotes > Bacteria > Actinomycetota > Gordonia)
Derived from the reference map by orthology, which does not show that the pathway is active here.
Class: Genetic Information Processing > Translation

Genes
- H1R19_09365: 16S ribosomal RNA [K01977]
- H1R19_13600: 16S ribosomal RNA [K01977]
- H1R19_16790: 16S ribosomal RNA [K01977]
- H1R19_20450: 16S ribosomal RNA [K01977]
- H1R19_09370: 23S ribosomal RNA [K01980]
- H1R19_13595: 23S ribosomal RNA [K01980]
- H1R19_16785: 23S ribosomal RNA [K01980]
- H1R19_20445: 23S ribosomal RNA [K01980]
- rrf (H1R19_09375): 5S ribosomal RNA [K01985]
- rrf (H1R19_13590): 5S ribosomal RNA [K01985]
- rrf (H1R19_16780): 5S ribosomal RNA [K01985]
- rrf (H1R19_20440): 5S ribosomal RNA [K01985]
- rpsA (H1R19_13805): 30S ribosomal protein S1 [K02945]
- rpsB (H1R19_10125): 30S ribosomal protein S2 [K02967]
- rpsC (H1R19_17830): 30S ribosomal protein S3 [K02982]
- rpsD (H1R19_17365): 30S ribosomal protein S4 [K02986]
- rpsE (H1R19_17525): 30S ribosomal protein S5 [K02988]
- rpsF (H1R19_22440): 30S ribosomal protein S6 [K02990]
- rpsG (H1R19_18035): 30S ribosomal protein S7 [K02992]
- rpsH (H1R19_17540): 30S ribosomal protein S8 [K02994]
- rpsI (H1R19_08115): 30S ribosomal protein S9 [K02996]
- rpsJ (H1R19_17865): 30S ribosomal protein S10 [K02946]
- rpsK (H1R19_17370): 30S ribosomal protein S11 [K02948]
- H1R19_18040: 30S ribosomal protein S12 [K02950]
- rpsM (H1R19_17375): 30S ribosomal protein S13 [K02952]
- H1R19_17660: type Z 30S ribosomal protein S14 [K02954]
- rpsO (H1R19_10410): 30S ribosomal protein S15 [K02956]
- rpsP (H1R19_10020): 30S ribosomal protein S16 [K02959]
- rpsQ (H1R19_17815): 30S ribosomal protein S17 [K02961]
- H1R19_22430: 30S ribosomal protein S18 [K02963]
- rpsS (H1R19_17840): 30S ribosomal protein S19 [K02965]
- rpsT (H1R19_15440): 30S ribosomal protein S20 [K02968]
- rplA (H1R19_04980): 50S ribosomal protein L1 [K02863]
- rplB (H1R19_17845): 50S ribosomal protein L2 [K02886]
- H1R19_17860: 50S ribosomal protein L3 [K02906]
- rplD (H1R19_17855): 50S ribosomal protein L4 [K02926]
- rplE (H1R19_17665): 50S ribosomal protein L5 [K02931]
- rplF (H1R19_17535): 50S ribosomal protein L6 [K02933]
- rplI (H1R19_22425): 50S ribosomal protein L9 [K02939]
- rplJ (H1R19_05125): 50S ribosomal protein L10 [K02864]
- rplK (H1R19_04975): 50S ribosomal protein L11 [K02867]
- rplL (H1R19_05130): 50S ribosomal protein L7/L12 [K02935]
- rplM (H1R19_08110): 50S ribosomal protein L13 [K02871]
- rplN (H1R19_17675): 50S ribosomal protein L14 [K02874]
- rplO (H1R19_17515): 50S ribosomal protein L15 [K02876]
- rplP (H1R19_17825): 50S ribosomal protein L16 [K02878]
- rplQ (H1R19_17355): 50S ribosomal protein L17 [K02879]
- rplR (H1R19_17530): 50S ribosomal protein L18 [K02881]
- rplS (H1R19_10055): 50S ribosomal protein L19 [K02884]
- rplT (H1R19_13690): 50S ribosomal protein L20 [K02887]
- rplU (H1R19_09895): 50S ribosomal protein L21 [K02888]
- rplV (H1R19_17835): 50S ribosomal protein L22 [K02890]
- rplW (H1R19_17850): 50S ribosomal protein L23 [K02892]
- rplX (H1R19_17670): 50S ribosomal protein L24 [K02895]
- H1R19_07470: 50S ribosomal protein L25/general stress protein Ctc [K02897]
- rpmA (H1R19_09900): 50S ribosomal protein L27 [K02899]
- H1R19_15545: 50S ribosomal protein L28 [K02902]
- H1R19_17820: 50S ribosomal protein L29 [K02904]
- rpmD (H1R19_17520): 50S ribosomal protein L30 [K02907]
- rpmE (H1R19_09240): 50S ribosomal protein L31 [K02909]
- rpmF (H1R19_06835): 50S ribosomal protein L32 [K02911]
- rpmG (H1R19_04950): 50S ribosomal protein L33 [K02913]
- rpmH (H1R19_23085): 50S ribosomal protein L34 [K02914]
- rpmI (H1R19_13695): 50S ribosomal protein L35 [K02916]
- rpmJ (H1R19_17380): 50S ribosomal protein L36 [K02919]
